# Ubiquinone and other terpenoid-quinone biosynthesis - Sinorhizobium sp. CCBAU 05631
KEGG pathway sino00130
Organism: Sinorhizobium sp. CCBAU 05631 (Prokaryotes > Bacteria > Alphaproteobacteria > Sinorhizobium)
Genes are placed on KEGG's reference pathway by orthology. The organism may not use every step.
Class: Metabolism > Metabolism of cofactors and vitamins

Ubiquinone (UQ), also called coenzyme Q, and plastoquinone (PQ) are electron carriers in oxidative phosphorylation and photosynthesis, respectively. The quinoid nucleus of ubiquinone is derived from the shikimate pathway; 4-hydroxybenzoate is directly formed from chorismate in bacteria, while it can be formed from either chorismate or tyrosine in yeast. The following biosynthesis of terpenoid moiety involves reactions of prenylation, decarboxylation, and three hydroxylations alternating with three methylations. The order of these reactions are somewhat different between bacteria and yeast. Phylloquinone (vitamin K1), menaquinone (vitamin K2), and tocopherol (vitamin E) are fat-soluble vitamins. Phylloquinone is a compound present in all photosynthetic plants serving as a cofactor for photosystem I-mediated electron transport. Menaquinone is an obligatory component of the electron-transfer pathway in bacteria.

Ubiquinone biosynthesis, O2-independent, prokaryotes, chorismate (+ polyprenyl-PP) => ubiquinol (module M00989, partly present):
1. Chorismate <=> 4-Hydroxybenzoate. Reaction R01302. No gene is listed for this step.
2. 4-Hydroxybenzoate + all-trans-Polyprenyl diphosphate => 4-Hydroxy-3-polyprenylbenzoate. all-trans-Polyprenyl diphosphate + 4-Hydroxybenzoate <=> 4-Hydroxy-3-polyprenylbenzoate + Diphosphate (R05000, EC 2.5.1.39). Catalysed by 4-hydroxybenzoate polyprenyltransferase: SS05631_c05710.
3. 4-Hydroxy-3-polyprenylbenzoate => 2-Polyprenylphenol. 2-Polyprenylphenol + CO2 <=> 4-Hydroxy-3-polyprenylbenzoate (R04985, EC 4.1.1.98). Catalysed by 4-hydroxy-3-polyprenylbenzoate decarboxylase: SS05631_a43970; flavin prenyltransferase: SS05631_a43980.
4. 2-Polyprenylphenol => 2-Polyprenyl-6-hydroxyphenol. 2-Polyprenylphenol + Prephenate + Acceptor <=> 2-Polyprenyl-6-hydroxyphenol + Phenylpyruvate + CO2 + Reduced acceptor (R13439, EC 1.97.1.15). Catalysed by 2-(all-trans-polyprenyl)phenol 6-hydroxylase (prephenate) UbiU: SS05631_a43950; 2-(all-trans-polyprenyl)phenol 6-hydroxylase (prephenate) UbiV: SS05631_a43940.
5. 2-Polyprenyl-6-hydroxyphenol => 2-Polyprenyl-6-methoxyphenol. 2-Polyprenyl-6-hydroxyphenol + S-Adenosyl-L-methionine <=> 2-Polyprenyl-6-methoxyphenol + S-Adenosyl-L-homocysteine (R08769, EC 2.1.1.222). Catalysed by 2-polyprenyl-6-hydroxyphenyl methylase / 3-demethylubiquinone-9 3-methyltransferase: SS05631_c29940.
6. 2-Polyprenyl-6-methoxyphenol => 2-Methoxy-6-all-trans-polyprenyl-1,4-benzoquinol. 2-Polyprenyl-6-methoxyphenol + Prephenate + Acceptor <=> 2-Methoxy-6-all-trans-polyprenyl-1,4-benzoquinol + Phenylpyruvate + CO2 + Reduced acceptor (R13440, EC 1.97.1.15). Catalysed by 2-(all-trans-polyprenyl)phenol 6-hydroxylase (prephenate) UbiU: SS05631_a43950; 2-(all-trans-polyprenyl)phenol 6-hydroxylase (prephenate) UbiV: SS05631_a43940.
7. 2-Methoxy-6-all-trans-polyprenyl-1,4-benzoquinol => 5-Methoxy-2-methyl-3-(all-trans-polyprenyl)benzene-1,4-diol. S-Adenosyl-L-methionine + 2-Methoxy-6-all-trans-polyprenyl-1,4-benzoquinol <=> S-Adenosyl-L-homocysteine + 5-Methoxy-2-methyl-3-(all-trans-polyprenyl)benzene-1,4-diol (R09737, EC 2.1.1.201). Catalysed by demethylmenaquinone methyltransferase / 2-methoxy-6-polyprenyl-1,4-benzoquinol methylase: SS05631_c41550.
8. 5-Methoxy-2-methyl-3-(all-trans-polyprenyl)benzene-1,4-diol => 3-Demethylubiquinol. 5-Methoxy-2-methyl-3-(all-trans-polyprenyl)benzene-1,4-diol + Prephenate + Acceptor <=> 3-Demethylubiquinol + Phenylpyruvate + CO2 + Reduced acceptor (R13441, EC 1.97.1.15). Catalysed by 2-(all-trans-polyprenyl)phenol 6-hydroxylase (prephenate) UbiU: SS05631_a43950; 2-(all-trans-polyprenyl)phenol 6-hydroxylase (prephenate) UbiV: SS05631_a43940.
9. 3-Demethylubiquinol => Ubiquinol. S-Adenosyl-L-methionine + 3-Demethylubiquinol <=> S-Adenosyl-L-homocysteine + Ubiquinol (R12657, EC 2.1.1.64). Catalysed by 2-polyprenyl-6-hydroxyphenyl methylase / 3-demethylubiquinone-9 3-methyltransferase: SS05631_c29940.

Further reactions:
Demethylmenaquinol => Menaquinol. Demethylmenaquinol + S-Adenosyl-L-methionine <=> Menaquinol + S-Adenosyl-L-homocysteine (R09736, EC 2.1.1.163). Catalysed by demethylmenaquinone methyltransferase / 2-methoxy-6-polyprenyl-1,4-benzoquinol methylase: SS05631_c41550.
2-Polyprenyl-6-methoxyphenol => 2-Methoxy-6-all-trans-polyprenyl-1,4-benzoquinol. 2-Polyprenyl-6-methoxyphenol + Oxygen <=> 2-Methoxy-6-all-trans-polyprenyl-1,4-benzoquinol + H2O (R12658, EC 1.14.13.-). Catalysed by 2-octaprenyl-6-methoxyphenol hydroxylase: SS05631_c14450, SS05631_c36100.
Phylloquinone => Phylloquinol. Phylloquinone + NADH + H+ <=> Phylloquinol + NAD+ (R03816, EC 1.6.5.2). Catalysed by NAD(P)H dehydrogenase (quinone): SS05631_c40770; NAD(P)H dehydrogenase (quinone): SS05631_c21490.
Menaquinone => Menaquinol. Menaquinone + H+ + NADH <=> Menaquinol + NAD+ (R02964, EC 1.6.5.2). Catalysed by NAD(P)H dehydrogenase (quinone): SS05631_c40770; NAD(P)H dehydrogenase (quinone): SS05631_c21490.
3-(4-Hydroxyphenyl)pyruvate => Homogentisate. 3-(4-Hydroxyphenyl)pyruvate + Oxygen <=> Homogentisate + CO2 (R02521, EC 1.13.11.27). Catalysed by 4-hydroxyphenylpyruvate dioxygenase: SS05631_c28030.
2-Polyprenyl-6-methoxyphenol + Oxygen <=> 2-Polyprenyl-6-methoxy-1,4-benzoquinone + H2O (R08773, EC 1.14.13.-). Catalysed by 2-octaprenyl-6-methoxyphenol hydroxylase: SS05631_c14450, SS05631_c36100.
2-Polyprenyl-6-methoxy-1,4-benzoquinone + S-Adenosyl-L-methionine <=> 2-Polyprenyl-3-methyl-6-methoxy-1,4-benzoquinone + S-Adenosyl-L-homocysteine (R08774). Catalysed by demethylmenaquinone methyltransferase / 2-methoxy-6-polyprenyl-1,4-benzoquinol methylase: SS05631_c41550.

Other genes on the map:
SS05631_a43960: Sterol binding protein [K24843]

Compounds on the reference map, across all species:
L-Tyrosine; 4-Hydroxybenzoate; p-Coumaroyl-CoA; Chorismate; Geranyl diphosphate; Geranylgeranyl diphosphate; Ubiquinol; Ubiquinone; trans-Cinnamate; Homogentisate; 4-Coumarate; Menaquinone; Isochorismate; 3-(4-Hydroxyphenyl)pyruvate; Phylloquinone; alpha-Tocopherol; gamma-Tocopherol; 2-Succinylbenzoate; 4-Hydroxybenzoyl-CoA; 2-Succinylbenzoyl-CoA; Phylloquinol; 1,4-Dihydroxy-2-naphthoate; (R)-3-(4-Hydroxyphenyl)lactate; 4-(beta-D-Glucosyloxy)benzoate; all-trans-Nonaprenyl diphosphate; Phytyl diphosphate; 2-Polyprenylphenol; (1R,6R)-6-Hydroxy-2-succinylcyclohexa-2,4-diene-1-carboxylate; Menaquinol; all-trans-Polyprenyl diphosphate; 4-Hydroxy-3-polyprenylbenzoate; Vitamin K1 epoxide; Spirodilactone; Geranylhydroquinone; 2-Phytyl-1,4-naphthoquinone; delta-Tocopherol; beta-Tocopherol; alpha-Tocotrienol; beta-Tocotrienol; gamma-Tocotrienol; delta-Tocotrienol; 1,4-Dihydroxy-2-naphthoyl-CoA; 2-Methyl-6-phytylquinol; 2,3-Dimethyl-5-phytylquinol; 2-Succinyl-5-enolpyruvyl-6-hydroxy-3-cyclohexene-1-carboxylate; Plastoquinol-9; Futalosine; Dehypoxanthine futalosine; Cyclic dehypoxanthine futalosine; 1,4-Dihydroxy-6-naphthoate; Shikonin; 2-Polyprenyl-6-hydroxyphenol; 2-Polyprenyl-6-methoxyphenol; 3,4-Dihydroxy-5-polyprenylbenzoate; 3-Methoxy-4-hydroxy-5-polyprenylbenzoate; 2-Polyprenyl-3-methyl-6-methoxy-1,4-benzoquinone; 2-Polyprenyl-3-methyl-5-hydroxy-6-methoxy-1,4-benzoquinone; 2-Methyl-6-solanyl-1,4-benzoquinol; Geranyl-hydroxybenzoate; 3''-Hydroxy-geranylhydroquinone; Deoxyshikonin; Dihydroechinofuran; Dihydroshikonofuran; Demethylmenaquinol; 2-Methoxy-6-all-trans-polyprenyl-1,4-benzoquinol; 5-Methoxy-2-methyl-3-(all-trans-polyprenyl)benzene-1,4-diol; 2,3-Epoxymenaquinone; 6-Geranylgeranyl-2-methylbenzene-1,4-diol; 6-Geranylgeranyl-2,3-dimethylbenzene-1,4-diol; 3-[(1-Carboxyvinyl)oxy]benzoate; 6-Amino-6-deoxyfutalosine; Demethylphylloquinol; 3-Demethylubiquinol; 2-Carboxy-1,4-naphthoquinone

Related pathways:
Oxidative phosphorylation; Phenylalanine, tyrosine and tryptophan biosynthesis; Terpenoid backbone biosynthesis
